AGORA2 Roseburia faecis M72, a genome-scale metabolic model of Roseburia faecis M72: subsystems with one or two reactions

Glutathione metabolism
- L-cysteinylglycine + H2O → L-cysteine + Glycine in the cytosol. Alanyl Aminopeptidase (Cys-Gly) (EC 3.4.11.1, 3.4.11.2, 3.4.11.23, 3.4.13.-, 3.4.13.18), encoded by (M72_RS11490 or M72_RS15285) or M72_RS08105.
- L-cysteinylglycine + L-glutamate → Reduced glutathione + H2O in the cytosol. Gamma-glutamyltransferase (EC 2.3.2.2), no gene assigned.

Beta-alanine metabolism
- L-aspartate + H+ → beta-alanine + CO2 in the cytosol. Aspartate 1-Decarboxylase (EC 4.1.1.11, 4.1.1.15), encoded by M72_RS03575.

Biotin metabolism
- Holocarboxylase (biotin covalent bound to Lys residue of apoC) + ATP + Bicarbonate → ADP + Carboxybiotin-carboxyl-carrier protein + H+ + phosphate in the cytosol. biotin-carboxyl-carrier-protein:carbon-dioxide ligase (ADP-forming), encoded by unknown genes and M72_RS06165 and unknown gene.
- S-Adenosyl-L-methionine + Dethiobiotin + Sulfur → Biotin + 5-Deoxyadenosine + H+ + L-methionine in the cytosol. Biotin synthase (EC 2.8.1.6), encoded by M72_RS15115.

Benzoate degradation
- 2-Carboxy-2,5-dihydro-5-oxofuran-2-acetate + H+ → 5-Oxo-4,5-dihydrofuran-2-acetate + CO2 in the cytosol. 4-carboxymuconolactone decarboxylase (EC 4.1.1.44), encoded by M72_RS13835 or M72_RS13830.

Nucleotide sugar metabolism
- dTTP + D-Glucose 1-phosphate + H+ → dTDP-glucose(2-) + Diphosphate in the cytosol. Glucose-1-Phosphate Thymidylyltransferase (EC 2.7.7.24), encoded by M72_RS03180.
- dTDP-glucose(2-) → dTDP-4-dehydro-6-deoxy-alpha-D-glucose(2-) + H2O in the cytosol. DTDPglucose 4, 6-Dehydratase (EC 4.2.1.46), encoded by M72_RS03190.

Lipopolysaccharide biosynthesis
- phosphate + Sucrose ⇌ D-Fructose + D-Glucose 1-phosphate in the cytosol. Glucosyltransferase IV, reversible (EC 2.4.1.-), encoded by M72_RS00690.
- dTDP-4-dehydro-6-deoxy-L-mannose(2-) + H+ + NADPH ⇌ dTDP-L-rhamnose + NADP+ in the cytosol. dTDP-4-dehydrorhamnose reductase, reversible (EC 1.1.1.133), encoded by M72_RS03185.

tRNA Charging
- L-Glutamyl-tRNA(Glu) + H+ + NADPH → L-Glutamate 1-semialdehyde + NADP+ + tRNA (Glu) in the cytosol. glutamyl-tRNA reductase (EC 1.2.1.70), encoded by M72_RS13925.
- ATP + L-glutamate + tRNA (Glu) → AMP + L-Glutamyl-tRNA(Glu) + Diphosphate in the cytosol. Glutamyl-tRNA synthetase (EC 6.1.1.17), encoded by M72_RS08825.

Miscellaneous
- CO2 + H2O ⇌ H+ + Bicarbonate in the cytosol. Carboxylic Acid Dissociation (EC 4.2.1.1), no gene assigned.

Inositol phosphate metabolism
- myo-inositol + NAD+ → 2-Inosose + H+ + NADH in the cytosol. inositol 2 dehydrogenase (EC 1.1.1.18), encoded by M72_RS00810.

Squalene and cholesterol synthesis
- Isopentenyl diphosphate ⇌ Dimethylallyl diphosphate in the cytosol. Isopentenyl-Diphosphate D-Isomerase (EC 5.3.3.2), encoded by M72_RS13155.

Naphthalene degradation
- 2-Methylnaphthalene + Fumarate → Naphthyl-2-methyl-succinic acid in the cytosol. Spore photoproduct lyase (EC 4.1.99.-), encoded by M72_RS10565.

Oxidative phosphorylation
- H2O + Diphosphate → H+ + 2 phosphate in the cytosol. Inorganic Diphosphatase (EC 3.6.1.1), encoded by M72_RS12845.

Biosynthesis of siderophore group nonribosomal peptides
- Isochorismate → Pyruvate + Salicylic acid, o-Hydroxybenzoic acid in the cytosol. Isochorismate pyruvate-lyase (salicylate-forming) (EC 4.1.99.-), encoded by M72_RS10565.

Selenoamino acid metabolism
- ATP + H2O + Selenide → AMP + phosphate + Selenophosphate in the cytosol. Selenophosphate Synthase (EC 2.7.9.3), encoded by M72_RS02260.

ROS detoxification
- Hydrogen peroxide + Reduced thioredoxin → 2 H2O + Oxidized thioredoxin in the cytosol. hydrogen peroxide reductase (thioredoxin) (EC 1.11.1.7), encoded by M72_RS15900 or M72_RS03925.